EMBL GEMs Legionella cherrii ORW: Cofactor and Prosthetic Group Biosynthesis
Organism: Legionella cherrii ORW
113 reactions and 100 genes.
The model file names no subsystems; reactions are grouped by the subsystem or pathway that their identifiers have in BiGG, VMH, KEGG or MetaCyc, so a group may be only a fragment of its pathway.

1. 4-amino-4-deoxychorismate synthase (ADCS), EC 2.6.1.85
   Chorismate + L-Glutamine -> 4-amino-4-deoxychorismate + L-Glutamate  (cytosol)
   Genes: WP_058387651.1 and WP_058387852.1

2. 4-aminobenzoate synthase (ADCL), EC 4.1.3.38
   4-amino-4-deoxychorismate -> 4-Aminobenzoate + H+ + Pyruvate  (cytosol)
   Genes: WP_028380387.1 or WP_028380981.1

3. Dihydropteroate synthase (DHPS2), EC 2.5.1.15
   4-Aminobenzoate + 6-hydroxymethyl-dihydropterin pyrophosphate -> Dihydropteroate + Diphosphate  (cytosol)
   Genes: WP_028381733.1

4. Dihydrofolate synthase (DHFS), EC 6.3.2.17
   ATP + Dihydropteroate + L-Glutamate -> ADP + 7,8-Dihydrofolate + H+ + Phosphate  (cytosol)
   Genes: WP_082631467.1

5. Dihydrofolate reductase (DHFR), EC 1.5.1.3
   7,8-Dihydrofolate + H+ + NADPH <-> NADP+ + 5,6,7,8-Tetrahydrofolate  (cytosol)
   Genes: WP_028382682.1

6. 1-deoxy-D-xylulose 5-phosphate synthase (DXPS), EC 2.2.1.7
   Glyceraldehyde 3-phosphate + H+ + Pyruvate -> CO2 + 1-deoxy-D-xylulose 5-phosphate  (cytosol)

7. Pyridoxine 5'-phosphate synthase (PDX5PS)
   1-deoxy-D-xylulose 5-phosphate + NAD+ + O-Phospho-4-hydroxy-L-threonine -> CO2 + H+ + 2 H2O + NADH + Pyridoxine 5'-phosphate + Phosphate  (cytosol)
   Genes: WP_028380161.1 and WP_028382681.1

8. Pyridoxine 5'-phosphate oxidase (PDX5POi), EC 1.4.3.5
   O2 + Pyridoxine 5'-phosphate -> Hydrogen peroxide + Pyridoxal 5'-phosphate  (cytosol)
   Genes: WP_014845071.1 or WP_028382130.1 or WP_058387322.1 or WP_058387425.1

9. D-alanine transaminase (ALATA_D2)
   D-Alanine + Pyridoxal 5'-phosphate -> Pyridoxamine 5'-phosphate + Pyruvate  (cytosol)
   Genes: WP_028382240.1

10. Hypothetical enyme (HYPOE), EC 3.1.3.74
   H2O + Pyridoxamine 5'-phosphate -> Phosphate + Pyridoxamine  (cytosol)

11. Pyridoxamine 5'-phosphate oxidase (PYAM5PO), EC 1.4.3.5
   H2O + O2 + Pyridoxamine 5'-phosphate -> Hydrogen peroxide + Ammonium + Pyridoxal 5'-phosphate  (cytosol)
   Genes: WP_014845071.1 or WP_028382130.1 or WP_058387322.1 or WP_058387425.1

12. Alanine transaminase (ALATA_L2)
   L-Alanine + Pyridoxal 5'-phosphate -> Pyridoxamine 5'-phosphate + Pyruvate  (cytosol)
   Genes: WP_028382240.1

13. Pyridoxine 5-phosphate phosphatase (PDXPP), EC 3.1.3.74
   H2O + Pyridoxine 5'-phosphate -> Phosphate + Pyridoxine  (cytosol)

14. Thiazole phosphate synthesis (THZPSN)
   ATP + L-Cysteine + 1-deoxy-D-xylulose 5-phosphate + L-Tyrosine -> 4-Methyl-5-(2-phosphoethyl)-thiazole + L-Alanine + AMP + CO2 + H+ + H2O + Diphosphate + 4-Hydroxy-benzyl alcohol  (cytosol)
   Genes: WP_028382136.1 or WP_028382236.1

15. Thiamine-phosphate diphosphorylase (TMPPP), EC 2.5.1.3
   2-Methyl-4-amino-5-hydroxymethylpyrimidine diphosphate + 4-Methyl-5-(2-phosphoethyl)-thiazole + H+ -> Diphosphate + Thiamin monophosphate  (cytosol)
   Genes: WP_035901197.1

16. Thiamine-phosphate kinase (TMPK), EC 2.7.4.16
   ATP + Thiamin monophosphate -> ADP + Thiamine diphosphate  (cytosol)
   Genes: WP_028382236.1

17. Gamma-glutamylcysteine synthetase (GLUCYS), EC 6.3.2.2
   ATP + L-Cysteine + L-Glutamate -> ADP + Gamma-L-Glutamyl-L-cysteine + H+ + Phosphate  (cytosol)

18. Glutathione synthetase (GTHS), EC 6.3.2.3
   ATP + Gamma-L-Glutamyl-L-cysteine + Glycine -> ADP + Reduced glutathione + H+ + Phosphate  (cytosol)
   Genes: WP_028382013.1

19. Formaldehyde glutathione ligase (spontaneous) (FALGTHLs), EC 4.4.1.22
   Formaldehyde + Reduced glutathione <-> Hydroxymethylglutathione  (cytosol)
   Genes: none (spontaneous)

20. Formaldehyde dehydrogenase (FALDH2), EC 1.1.1, 1.1.1.284
   Hydroxymethylglutathione + NAD+ <-> S-Formylglutathione + H+ + NADH  (cytosol)
   Genes: WP_028379904.1

21. S-Formylglutathione hydralase (SFGTHi), EC 3.1.2.12
   S-Formylglutathione + H2O -> Formate + Reduced glutathione + H+  (cytosol)
   Genes: WP_058387979.1

22. Glutathione oxidoreductase (GTHOr), EC 1.8.1.7
   Oxidized glutathione + H+ + NADPH <-> 2 Reduced glutathione + NADP+  (cytosol)
   Genes: WP_028381032.1 or WP_058388015.1

23. Glutamyl-tRNA synthetase (GLUTRS), EC 6.1.1.24
   ATP + L-Glutamate + TRNA (Glu) -> AMP + L-Glutamyl-tRNA(Glu) + Diphosphate  (cytosol)
   Genes: WP_058387805.1

24. Glutamyl-tRNA reductase (GLUTRR), EC 1.2.1.70
   L-Glutamyl-tRNA(Glu) + H+ + NADPH -> L-Glutamate 1-semialdehyde + NADP+ + TRNA (Glu)  (cytosol)
   Genes: WP_028381213.1

25. Glutamate-1-semialdehyde aminotransferase (G1SAT), EC 5.4.3.8
   L-Glutamate 1-semialdehyde <-> 5-Amino-4-oxopentanoate  (cytosol)
   Genes: WP_058387657.1

26. Porphobilinogen synthase (PPBNGS), EC 4.2.1.24
   2 5-Amino-4-oxopentanoate -> H+ + 2 H2O + Porphobilinogen  (cytosol)
   Genes: WP_028381972.1

27. Hydroxymethylbilane synthase (HMBS), EC 4.3.1.8
   H2O + 4 Porphobilinogen -> Hydroxymethylbilane + 4 Ammonium  (cytosol)
   Genes: WP_058387219.1

28. Uroporphyrinogen-III synthase (UPP3S), EC 4.2.1.75
   Hydroxymethylbilane -> H2O + Uroporphyrinogen III  (cytosol)
   Genes: WP_058387218.1

29. Uroporphyrinogen decarboxylase (uroporphyrinogen III) (UPPDC1), EC 4.1.1.37
   4 H+ + Uroporphyrinogen III -> 4 CO2 + Coproporphyrinogen III  (cytosol)
   Genes: WP_028379864.1

30. Coproporphyrinogen oxidase (O2 required) (CPPPGO), EC 1.3.3.3
   Coproporphyrinogen III + 2 H+ + O2 -> 2 CO2 + 2 H2O + Protoporphyrinogen IX  (cytosol)
   Genes: WP_058387778.1

31. Protoporphyrinogen oxidase (aerobic) (PPPGO), EC 1.3.3.4
   1.5 O2 + Protoporphyrinogen IX -> 3 H2O + Protoporphyrin  (cytosol)
   Genes: WP_028380622.1 or WP_028381215.1

32. Ferrochelatase (FCLT), EC 4.99.1.1
   Fe2+ + Protoporphyrin -> 2 H+ + Protoheme  (cytosol)
   Genes: WP_058387384.1

33. Heme O synthase (HEMEOS), EC 2.5.1.-
   Farnesyl diphosphate + H2O + Protoheme -> Heme O + Diphosphate  (cytosol)
   Genes: WP_028380897.1

34. Oxygen Independent coproporphyrinogen-III oxidase (CPPPGO2), EC 1.3.99.22
   2 S-Adenosyl-L-methionine + Coproporphyrinogen III -> 2 CO2 + 2 5'-Deoxyadenosine + 2 L-Methionine + Protoporphyrinogen IX  (cytosol)
   Genes: WP_028381228.1 or WP_035901083.1

35. 5'-deoxyadenosine nuclosidase (5DOAN)
   5'-Deoxyadenosine + H2O -> 5'-deoxyribose + Adenine  (cytosol)

36. O-Phospho-4-hydroxy-L-threonine:2-oxoglutarate aminotransferase (OHPBAT), EC 2.6.1.52
   L-Glutamate + 2-Oxo-3-hydroxy-4-phosphobutanoate <-> 2-Oxoglutarate + O-Phospho-4-hydroxy-L-threonine  (cytosol)
   Genes: WP_058387747.1

37. S-adenosylmethione:2-demthylmenaquinole methyltransferase (menaquinone 8) (AMMQLT8), EC 2.1.1.163
   2-Demethylmenaquinol 8 + S-Adenosyl-L-methionine -> S-Adenosyl-L-homocysteine + H+ + Menaquinol 8  (cytosol)
   Genes: WP_028381496.1 or WP_028382419.1

38. Aspartate 1-decarboxylase (ASP1DC), EC 4.1.1.15
   L-Aspartate + H+ -> Beta-Alanine + CO2  (cytosol)
   Genes: WP_028381289.1 or WP_028382400.1

39. Pantothenate synthase (PANTS), EC 6.3.2.1
   Beta-Alanine + ATP + (R)-Pantoate -> AMP + H+ + (R)-Pantothenate + Diphosphate  (cytosol)
   Genes: WP_028380746.1

40. Pantothenate kinase (PNTK), EC 2.7.1.33
   ATP + (R)-Pantothenate -> D-4'-Phosphopantothenate + ADP + H+  (cytosol)
   Genes: WP_028382208.1 or WP_058388149.1

41. Phosphopantothenate-cysteine ligase (PPNCL2), EC 6.3.2.5
   D-4'-Phosphopantothenate + CTP + L-Cysteine -> N-((R)-4-Phosphopantothenoyl)-L-cysteine + CMP + H+ + Diphosphate  (cytosol)
   Genes: WP_028380810.1

42. Phosphopantothenoylcysteine decarboxylase (PPCDC), EC 4.1.1.36
   N-((R)-4-Phosphopantothenoyl)-L-cysteine + H+ -> CO2 + Pantetheine 4'-phosphate  (cytosol)
   Genes: WP_028380810.1

43. Pantetheine-phosphate adenylyltransferase (PTPATi), EC 2.7.7.3
   ATP + H+ + Pantetheine 4'-phosphate -> Dephospho-CoA + Diphosphate  (cytosol)
   Genes: WP_028380772.1

44. Dephospho-CoA kinase (DPCOAK), EC 2.7.1.24
   ATP + Dephospho-CoA -> ADP + CoA + H+  (cytosol)
   Genes: WP_028380463.1 or WP_029489092.1

45. L-aspartate oxidase (ASPO3)
   L-Aspartate + Ubiquinone-8 -> H+ + Iminoaspartate + Ubiquinol-8  (cytosol)
   Genes: WP_028380092.1

46. Quinolinate synthase (QULNS), EC 2.5.1.72
   Dihydroxyacetone phosphate + Iminoaspartate -> 2 H2O + Phosphate + Quinolinate  (cytosol)
   Genes: WP_028380091.1

47. Nicotinate-nucleotide diphosphorylase (carboxylating) (NNDPR), EC 2.4.2.19
   2 H+ + 5-Phospho-alpha-D-ribose 1-diphosphate + Quinolinate -> CO2 + Nicotinate D-ribonucleotide + Diphosphate  (cytosol)
   Genes: WP_028380097.1

48. L-aspartate oxidase (ASPO5), EC 1.5.99
   L-Aspartate + Fumarate -> H+ + Iminoaspartate + Succinate  (cytosol)
   Genes: WP_028380092.1

49. L-aspartate oxidase (ASPO6), EC 1.4.3.16
   L-Aspartate + O2 -> H+ + Hydrogen peroxide + Iminoaspartate  (cytosol)
   Genes: WP_028380092.1

50. Biotin synthase (ala-L producing) (BTS2)
   L-Cysteine + Dethiobiotin -> L-Alanine + Biotin + 2 H+  (cytosol)
   Genes: WP_028380467.1

51. Biotin synthase (BTS3r), EC 2.8.1.6
   Dethiobiotin + 2 Sulfur <-> Biotin + Hydrogen sulfide  (cytosol)

52. Biotin synthase (BTS4), EC 2.8.1.6
   S-Adenosyl-L-methionine + Dethiobiotin + Sulfur -> Biotin + 5'-Deoxyadenosine + H+ + L-Methionine  (cytosol)
   Genes: WP_028380467.1

53. 3,4-Dihydroxy-2-butanone-4-phosphate synthase (DB4PS), EC 4.1.99.12
   D-Ribulose 5-phosphate -> 3,4-dihydroxy-2-butanone 4-phosphate + Formate + H+  (cytosol)
   Genes: WP_028379757.1 or WP_058387580.1

54. Riboflavin synthase (RBFSa), EC 2.5.1.78
   4-(1-D-Ribitylamino)-5-aminouracil + 3,4-dihydroxy-2-butanone 4-phosphate -> 6,7-Dimethyl-8-(1-D-ribityl)lumazine + 2 H2O + Phosphate  (cytosol)
   Genes: WP_035901351.1 or (WP_035901351.1 and WP_058388097.1)

55. Riboflavin synthase (RBFSb), EC 2.5.1.9
   2 6,7-Dimethyl-8-(1-D-ribityl)lumazine -> 4-(1-D-Ribitylamino)-5-aminouracil + Riboflavin  (cytosol)
   Genes: WP_035901351.1 or (WP_035901351.1 and WP_058388097.1)

56. Riboflavin kinase (RBFK), EC 2.7.1.26
   ATP + Riboflavin -> ADP + FMN + H+  (cytosol)
   Genes: WP_058387843.1

57. FMN adenylyltransferase (FMNAT), EC 2.7.7.2
   ATP + FMN + H+ -> FAD + Diphosphate  (cytosol)
   Genes: WP_058387843.1

58. 2 3 dihydroxybenzoylserine hydrolase (DHBSH_1)
   2,3-dihydroxybenzoylserine + H2O -> 2,3-Dihydroxybenzoate + H+ + L-Serine  (cytosol)

59. 2,3-dihydroxybenzoate adenylate synthase (DHBS), EC 2.7.7.58
   2,3-Dihydroxybenzoate + ATP + H+ -> (2,3-Dihydroxybenzoyl)adenylate + Diphosphate  (cytosol)

60. Enterochelin synthase (ENTCS)
   3 (2,3-Dihydroxybenzoyl)adenylate + 3 L-seryl-AMP -> 6 AMP + Enterochelin + 9 H+  (cytosol)

61. (L-seryl)adenylate synthase (SERASr)
   ATP + H+ + L-Serine <-> Diphosphate + L-seryl-AMP  (cytosol)
   Genes: WP_058387800.1

62. 1,4-dihydroxy-2-napthoyl-CoA synthase (DHNCOAS)
   H+ + O-Succinylbenzoyl-CoA -> 1,4-dihydroxy-2-napthoyl-CoA + H2O  (cytosol)

63. 1,4-dihydroxy-2-napthoyl-CoA thioesterase (DHNCOAT)
   1,4-dihydroxy-2-napthoyl-CoA + H2O -> CoA + 1,4-Dihydroxy-2-naphthoate + H+  (cytosol)
   Genes: WP_058387647.1

64. 1,4-dihydroxy-2-naphthoate octaprenyltransferase (DHNAOT)
   1,4-Dihydroxy-2-naphthoate + All-trans-Octaprenyl diphosphate -> 2-Demethylmenaquinone 8 + CO2 + H+ + Diphosphate  (cytosol)

65. S-adenosylmethione:2-demethylmenaquinone methyltransferase (AMMQT8_2)
   2-Demethylmenaquinone 8 + S-Adenosyl-L-methionine -> S-Adenosyl-L-homocysteine + H+ + Menaquinone 8  (cytosol)
   Genes: WP_028382419.1

66. L-aspartate oxidase (ASPO4)
   L-Aspartate + Menaquinone 8 -> H+ + Iminoaspartate + Menaquinol 8  (cytosol)
   Genes: WP_028380092.1

67. Erythrose 4-phosphate dehydrogenase (E4PD), EC 1.2.1.72
   D-Erythrose 4-phosphate + H2O + NAD+ <-> 4-Phospho-D-erythronate + 2 H+ + NADH  (cytosol)

68. Erythronate 4-phosphate (4per) dehydrogenase (PERD), EC 1.1.1.290
   4-Phospho-D-erythronate + NAD+ <-> H+ + NADH + 2-Oxo-3-hydroxy-4-phosphobutanoate  (cytosol)
   Genes: WP_058388267.1

69. FAD reductase (FADRx), EC 1.5.1.45
   FAD + H+ + NADH -> FADH2 + NAD+  (cytosol)
   Genes: WP_058388125.1

70. Fe(III) reduction (FE3Ri)
   FADH2 + 2 Fe3+ -> FAD + 2 Fe2+ + 2 H+  (cytosol)
   Genes: WP_058388125.1

71. ISC [2Fe-2S] Synthesis II (I2FE2SS2)
   FADH2 + 2 Fe2+ + 2 IscS with bound sulfur + IscU with bound [2Fe-2S] cluster -> FAD + 6 H+ + 2 IscS sulfur acceptor protein + IscU with two bound [2Fe-2S] clusters  (cytosol)

72. ISC Cysteine desulfuration (ICYSDS)
   L-Cysteine + IscS sulfur acceptor protein -> L-Alanine + IscS with bound sulfur  (cytosol)
   Genes: WP_035901162.1

73. ISC [2Fe-2S] regeneration (I2FE2SR)
   [2Fe-1S] desulfurated iron-sulfur cluster + IscS with bound sulfur + IscU scaffold protein -> 4 H+ + IscS sulfur acceptor protein + IscU with bound [2Fe-2S] cluster  (cytosol)
   Genes: WP_028380804.1 and WP_035901162.1

74. ISC [2Fe-2S] Transfer (I2FE2ST)
   4 H+ + IscU with bound [2Fe-2S] cluster -> [2Fe-2S] iron-sulfur cluster + IscU scaffold protein  (cytosol)
   Genes: WP_028380804.1 and WP_028381837.1

75. Biotin synthase (BTS5)
   [2Fe-2S] iron-sulfur cluster + S-Adenosyl-L-methionine + Dethiobiotin -> [2Fe-1S] desulfurated iron-sulfur cluster + Biotin + 5'-Deoxyadenosine + H+ + L-Methionine  (cytosol)
   Genes: WP_028380467.1

76. ISC [4Fe-4S] Reduction (I4FE4SR)
   FADH2 + 2 H+ + IscU with two bound [2Fe-2S] clusters -> FAD + IscU with bound [4Fe-4S] cluster  (cytosol)
   Genes: WP_028380804.1

77. ISC [4Fe-4S] Transfer (I4FE4ST)
   4 H+ + IscU with bound [4Fe-4S] cluster -> [4Fe-4S] iron-sulfur cluster + IscU scaffold protein  (cytosol)
   Genes: WP_028380804.1 and WP_028381837.1

78. Lipoate synthase (LIPOS)
   [4Fe-4S] iron-sulfur cluster + 2 S-Adenosyl-L-methionine + H+ + NAD+ + Octanoate (protein bound) -> [2Fe-2S] iron-sulfur cluster + 2 5'-Deoxyadenosine + 2 Fe2+ + Lipoate (protein bound) + 2 L-Methionine + NADH  (cytosol)
   Genes: WP_028380075.1

79. GDP diphosphokinase (GDPDPK), EC 2.7.6.5
   ATP + GDP -> AMP + H+ + Guanosine 3',5'-bis(diphosphate)  (cytosol)
   Genes: WP_028380451.1 or WP_028382148.1

80. Guanosine-3',5'-bis(diphosphate) 3'-diphosphatase (PPGPPDP), EC 3.1.7.2
   H2O + Guanosine 3',5'-bis(diphosphate) -> GDP + Diphosphate  (cytosol)
   Genes: WP_028382148.1 or WP_058387875.1

81. Glutathione hydralase (periplasmic) (GTHRDHpp), EC 3.4.19, 3.4.19.13
   Reduced glutathione + H2O -> Cys-Gly + L-Glutamate  (periplasm)
   Genes: WP_028380773.1

82. GTP cyclohydrolase I (GTPCI), EC 3.5.4.16
   GTP + H2O -> 2-Amino-4-hydroxy-6-(erythro-1,2,3-trihydroxypropyl)dihydropteridine triphosphate + Formate + H+  (cytosol)
   Genes: WP_028380333.1 or WP_035901097.1

83. Dihydroneopterin triphosphate pyrophosphatase (DNTPPA), EC 3.6.1.67
   2-Amino-4-hydroxy-6-(erythro-1,2,3-trihydroxypropyl)dihydropteridine triphosphate + H2O -> Dihydroneopterin monophosphate + H+ + Diphosphate  (cytosol)
   Genes: WP_028379876.1 or WP_028382164.1 or WP_028382453.1 or WP_035900449.1 or WP_058387313.1 or WP_058388199.1

84. Dihydroneopterin monophosphate dephosphorylase (DNMPPA), EC 3.6.1.-
   Dihydroneopterin monophosphate + H2O -> Dihydroneopterin + Phosphate  (cytosol)
   Genes: WP_028382164.1 or WP_028382453.1 or WP_058387313.1 or WP_058388199.1

85. Dihydroneopterin aldolase reversible (DHNPA2r), EC 4.1.2.25
   Dihydroneopterin <-> 6-hydroxymethyl dihydropterin + Glycolaldehyde  (cytosol)
   Genes: WP_028379862.1

86. 6-hydroxymethyl-dihydropterin pyrophosphokinase (HPPK2), EC 2.7.6.3
   6-hydroxymethyl dihydropterin + ATP -> 6-hydroxymethyl-dihydropterin pyrophosphate + AMP + H+  (cytosol)
   Genes: WP_028380625.1

87. GTP cyclohydrolase II (25drapp) (GTPCII2), EC 3.5.4.25
   GTP + 3 H2O -> 2,5-Diamino-6-(ribosylamino)-4-(3H)-pyrimidinone 5'-phosphate + Formate + 2 H+ + Diphosphate  (cytosol)
   Genes: WP_028379757.1 or WP_058387580.1

88. Diaminohydroxyphosphoribosylaminopryrimidine deaminase (25drapp) (DHPPDA2), EC 3.5.4.26
   2,5-Diamino-6-(ribosylamino)-4-(3H)-pyrimidinone 5'-phosphate + H+ + H2O -> 5-Amino-6-(5'-phosphoribosylamino)uracil + Ammonium  (cytosol)
   Genes: WP_028382026.1

89. 5-amino-6-(5-phosphoribosylamino)uracil reductase (APRAUR), EC 1.1.1.193
   5-Amino-6-(5'-phosphoribosylamino)uracil + H+ + NADPH -> 5-Amino-6-(5'-phosphoribitylamino)uracil + NADP+  (cytosol)
   Genes: WP_028382026.1

90. Pyrimidine phosphatase (PMDPHT), EC 3.1.3.-
   5-Amino-6-(5'-phosphoribitylamino)uracil + H2O -> 4-(1-D-Ribitylamino)-5-aminouracil + Phosphate  (cytosol)

91. GTP diphosphokinase (GTPDPK), EC 2.7.6.5
   ATP + GTP -> AMP + Guanosine 3'-diphosphate 5'-triphosphate + H+  (cytosol)
   Genes: WP_028380451.1

92. Guanosine 3'-diphosphate 5'-triphosphate 3'-diphosphatase (GDPTPDP), EC 3.1.7.2
   Guanosine 3'-diphosphate 5'-triphosphate + H2O -> GTP + Diphosphate  (cytosol)
   Genes: WP_028382148.1 or WP_058387875.1

93. Hydroxymethylpyrimidine kinase (ATP) (HMPK1), EC 2.7.1.49
   4-Amino-5-hydroxymethyl-2-methylpyrimidine + ATP -> 4-Amino-2-methyl-5-phosphomethylpyrimidine + ADP + H+  (cytosol)
   Genes: WP_028380109.1 or WP_028382277.1

94. Phosphomethylpyrimidine kinase (PMPK), EC 2.7.4.7
   4-Amino-2-methyl-5-phosphomethylpyrimidine + ATP -> 2-Methyl-4-amino-5-hydroxymethylpyrimidine diphosphate + ADP  (cytosol)
   Genes: WP_028380109.1

95. Isopentenyl-diphosphate D-isomerase (IPDDI), EC 5.3.3.2
   Isopentenyl diphosphate <-> Dimethylallyl diphosphate  (cytosol)
   Genes: WP_028382503.1

96. Dimethylallyltranstransferase (DMATT), EC 2.5.1.1
   Dimethylallyl diphosphate + Isopentenyl diphosphate -> Geranyl diphosphate + Diphosphate  (cytosol)
   Genes: WP_058387264.1

97. Geranyltranstransferase (GRTT), EC 2.5.1.10
   Geranyl diphosphate + Isopentenyl diphosphate -> Farnesyl diphosphate + Diphosphate  (cytosol)
   Genes: WP_058387264.1

98. Octaprenyl pyrophosphate synthase (OCTDPS), EC 2.5.1.90
   Farnesyl diphosphate + 5 Isopentenyl diphosphate -> All-trans-Octaprenyl diphosphate + 5 Diphosphate  (cytosol)
   Genes: WP_028381043.1

99. Hydroxybenzoate octaprenyltransferase (HBZOPT), EC 2.5.1.39
   4-Hydroxybenzoate + All-trans-Octaprenyl diphosphate -> 3-Octaprenyl-4-hydroxybenzoate + Diphosphate  (cytosol)
   Genes: WP_028380420.1

100. Octaprenyl-hydroxybenzoate decarboxylase (OPHBDC), EC 4.1.1.98
   3-Octaprenyl-4-hydroxybenzoate + H+ -> 2-Octaprenylphenol + CO2  (cytosol)
   Genes: WP_058388089.1 or WP_058388126.1 or (WP_058388089.1 and WP_058388126.1)

101. 2-Octaprenylphenol hydroxylase (OPHHX)
   2-Octaprenylphenol + 0.5 O2 -> 2-Octaprenyl-6-hydroxyphenol  (cytosol)
   Genes: WP_028382417.1

102. Undecaprenyl diphosphate synthase (UDCPDPS), EC 2.5.1, 2.5.1.31, 2.5.1.
   Farnesyl diphosphate + 8 Isopentenyl diphosphate -> 8 Diphosphate + Undecaprenyl diphosphate  (cytosol)
   Genes: WP_028381019.1

103. Lipoyl(octanoyl) transferase (LIPOCT)
   H+ + Octanoyl-ACP (n-C8:0ACP) -> Acyl carrier protein + Octanoate (protein bound)  (cytosol)
   Genes: WP_028380439.1

104. 3-methyl-2-oxobutanoate hydroxymethyltransferase (MOHMT), EC 2.1.2.11
   3-Methyl-2-oxobutanoate + H2O + 5,10-Methylenetetrahydrofolate -> 2-Dehydropantoate + 5,6,7,8-Tetrahydrofolate  (cytosol)
   Genes: WP_058387318.1

105. 2-dehydropantoate 2-reductase (DPR), EC 1.1.1.169
   2-Dehydropantoate + H+ + NADPH -> NADP+ + (R)-Pantoate  (cytosol)

106. NAD diphosphatase (NADDP), EC 3.6.1.9
   H2O + NAD+ -> AMP + 2 H+ + NMN  (cytosol)
   Genes: WP_028380844.1 or WP_058387827.1

107. Nicotinamide-nucleotide adenylyltransferase (NMNAT), EC 2.7.7.18
   ATP + H+ + NMN -> NAD+ + Diphosphate  (cytosol)
   Genes: WP_058387617.1

108. NAD kinase (NADK), EC 2.7.1.23
   ATP + NAD+ -> ADP + H+ + NADP+  (cytosol)
   Genes: WP_035901089.1

109. NAD synthase (nh3) (NADS1), EC 6.3.1.5
   ATP + Deamino-NAD+ + Ammonium -> AMP + H+ + NAD+ + Diphosphate  (cytosol)
   Genes: WP_028382231.1

110. Nicotinamidase (NNAM), EC 3.5.1.19
   H2O + Nicotinamide -> Nicotinate + Ammonium  (cytosol)
   Genes: WP_058387431.1

111. Nicotinic acid mononucleotide pyrophosphorylase (NAMNPP), EC 6.3.4.21
   ATP + H2O + Nicotinate + 5-Phospho-alpha-D-ribose 1-diphosphate -> ADP + Nicotinate D-ribonucleotide + Phosphate + Diphosphate  (cytosol)
   Genes: WP_058387503.1

112. Pyridoxal kinase (PYDXK), EC 2.7.1.35
   ATP + Pyridoxal -> ADP + H+ + Pyridoxal 5'-phosphate  (cytosol)

113. Ribosylnicotinamide kinase (RNMK), EC 2.7.1.22
   ATP + N Ribosylnicotinamide C11H15N2O5 -> ADP + H+ + NMN  (cytosol)
   Genes: WP_058387577.1

Genes: WP_028380387.1, WP_028380981.1, WP_058387651.1, WP_058387852.1, WP_028382240.1, WP_028381496.1, WP_028382419.1, WP_028382026.1, WP_028381289.1, WP_028382400.1, WP_028380092.1, WP_028380467.1, WP_058387778.1, WP_028381228.1, WP_035901083.1, WP_028379757.1, WP_058387580.1, WP_028382682.1, WP_082631467.1, WP_058387647.1, WP_028379862.1, WP_028381733.1, WP_058387264.1, WP_028382164.1, WP_028382453.1, WP_058387313.1, WP_058388199.1, WP_028379876.1, WP_035900449.1, WP_028380463.1, WP_029489092.1, WP_058388125.1, WP_028379904.1, WP_058387384.1, WP_058387843.1, WP_058387657.1, WP_028380451.1, WP_028382148.1, WP_058387875.1, WP_028381213.1, WP_058387805.1, WP_028381032.1, WP_058388015.1, WP_028380773.1, WP_028382013.1, WP_028380333.1, WP_035901097.1, WP_028380420.1, WP_028380897.1, WP_058387219.1, WP_028380109.1, WP_028382277.1, WP_028380625.1, WP_028380804.1, WP_035901162.1, WP_028381837.1, WP_028382503.1, WP_028380439.1, WP_028380075.1, WP_058387318.1, WP_028380844.1, WP_058387827.1, WP_035901089.1, WP_028382231.1, WP_058387503.1, WP_058387617.1, WP_058387431.1, WP_028380097.1, WP_028381043.1, WP_058387747.1, WP_058388089.1, WP_058388126.1, WP_028382417.1, WP_028380746.1, WP_014845071.1, WP_028382130.1, WP_058387322.1, WP_058387425.1, WP_028380161.1, WP_028382681.1, WP_058388267.1, WP_028382208.1, WP_058388149.1, WP_028381972.1, WP_028380810.1, WP_028380622.1, WP_028381215.1, WP_028380772.1, WP_028380091.1, WP_035901351.1, WP_058388097.1, WP_058387577.1, WP_058387800.1, WP_058387979.1, WP_028382136.1, WP_028382236.1, WP_035901197.1, WP_028381019.1, WP_058387218.1, WP_028379864.1